Organism: Brassica napus
Source: MapMan bin assignment (PLAZA 5.0)

Sensing and signalling (16):
A01p04440, A01p14060, A03p27620, A03p53780, A03p62490, A05p44520, A09p13100, A09p16290, C01p17240, C03p33320, C04p28550, C07p52150, C07p60070, C09p15510, C09p19800, C09p75110

MapMan bin: External stimuli response > carbon dioxide
Identifier: 26.2
Parent bin: External stimuli response
Child terms with annotated genes: External stimuli response > carbon dioxide > sensing and signalling (16)
